Molybdopterin biosynthesis in Thelohanellus kitauei

Class: Cofactor biosynthesis. Proteins placed by automatic annotation (unreviewed entries).

Member: molybdopterin molybdotransferase (EC 2.10.1.1); molybdopterin adenylyltransferase (EC 2.7.7.75). Genes: RF11_16190 (A0A0C2NE46)
  adenylyl-molybdopterin + molybdate = Mo-molybdopterin + AMP + H(+) [RHEA:35047]
  molybdopterin + ATP + H(+) = adenylyl-molybdopterin + diphosphate [RHEA:31331]
Member: cyclic pyranopterin monophosphate synthase (EC 4.6.1.17). Genes: RF11_05335 (A0A0C2NAX4)
  (8S)-3',8-cyclo-7,8-dihydroguanosine 5'-triphosphate = cyclic pyranopterin phosphate + diphosphate [RHEA:49580]
